Organism: Homo sapiens

Components:
AGBL2 (Cytosolic carboxypeptidase 2, UniProt Q5U5Z8)
RFLNB (Refilin-B, UniProt Q8N5W9)
NUDT5 (ADP-sugar pyrophosphatase, UniProt Q9UKK9)

hu.MAP: huMAP3_05242.1
Evidence: machine learning method evidence used in automatic assertion (ECO:0008004)

Complex: Predicted complex AGBL2-NUDT5-RFLNB
Complex Portal accession: CPX-20011